Organism: Leptotrichia buccalis C-1013-b DSM 1135, genome GCF_000023905.1 (Fusobacteriota); 2 of 3 orthologous groups of one pathway present.

- ThrB, Homoserine kinase (COG0083; EC 2.7.1.39): LEBU_RS05210 (WP_015769291.1, 297 aa)
  L-homoserine + ATP = O-phospho-L-homoserine + ADP + H(+)
- ThrC, Threonine synthase (COG0498; EC 4.2.3.1): LEBU_RS04410 (WP_015769132.1, 497 aa)
  O-phospho-L-homoserine + H2O = L-threonine + phosphate
Not found in this genome: SrkA (COG2334)

Pathway or system: Threonine biosynthesis.
